One subsystem of Dekkera_bruxellensis (Yeast-Species-GEMs, models), a genome-scale metabolic model of Brettanomyces bruxellensis: 80 reactions and 52 genes.

reaction | equation | compartment | EC | gene rule | PMID
3',5'-cyclic-nucleotide phosphodiesterase | 3',5'-cyclic dAMP + H2O -> dAMP + H+ | cytoplasm | 3.1.4.53 | Dekkera_bruxellensis@Seq_2353 | -
3',5'-cyclic-nucleotide phosphodiesterase | 3',5'-cyclic IMP + H2O -> H+ + IMP | cytoplasm | 3.1.4.53 | Dekkera_bruxellensis@Seq_2353 | -
5'-nucleotidase (IMP) | H2O + IMP -> inosine + phosphate | cytoplasm | 3.1.3.99 | A0A3F2Y1W5_DEKBR | -
inosine phosphorylase | inosine + phosphate <-> alpha-D-ribose 1-phosphate(2-) + hypoxanthine | cytoplasm | 2.4.2.1 | A0A3F2XZW0_DEKBR | -
phosphopentomutase | alpha-D-ribose 1-phosphate(2-) <-> ribose-5-phosphate | cytoplasm | 5.4.2.2, 5.4.2.7 | A0A3F2Y1L3_DEKBR or A0A3F2Y7F2_DEKBR | -
phosphoribosylpyrophosphate synthetase | ATP + ribose-5-phosphate -> AMP + H+ + PRPP | cytoplasm | 2.7.6.1 | (A0A3F2Y452_DEKBR and A0A3F2XZ36_DEKBR) or (A0A3F2Y452_DEKBR and Dekkera_bruxellensis@Seq_574) or (A0A3F2Y452_DEKBR and A0A3F2Y4D9_DEKBR) or (A0A3F2Y4D9_DEKBR and A0A3F2Y9S6_DEKBR) | -
adenine phosphoribosyltransferase | adenine + PRPP -> AMP + diphosphate | cytoplasm | 2.4.2.7 | A0A3F2YAA1_DEKBR | -
guanine phosphoribosyltransferase | guanine + PRPP -> diphosphate + GMP | cytoplasm | 2.4.2.8 | A0A3F2Y6W9_DEKBR | -
guanylate kinase | ATP + GMP -> ADP + GDP | cytoplasm | 2.7.4.8 | A0A3F2Y5P7_DEKBR | -
guanylate kinase (GMP:dATP) | dATP + GMP <-> dADP + GDP | cytoplasm | 2.7.4.8 | A0A3F2Y5P7_DEKBR | -
nucleoside diphosphate kinase | ATP + dADP -> ADP + dATP | cytoplasm | 2.7.4.6 | A0A3F2Y6K5_DEKBR | -
hypoxanthine phosphoribosyltransferase (Hypoxanthine) | hypoxanthine + PRPP -> diphosphate + IMP | cytoplasm | 2.4.2.8 | A0A3F2Y6W9_DEKBR | -
adenylosuccinate synthase | GTP + IMP + L-aspartate -> adenylo-succinate + GDP + 2 H+ + phosphate | cytoplasm | 6.3.4.4 | A0A3F2Y5R6_DEKBR | -
adenylosuccinate lyase | adenylo-succinate <-> AMP + fumarate | cytoplasm | 4.3.2.2 | Dekkera_bruxellensis@Seq_4651 | -
IMP dehydrogenase | H2O + IMP + NAD -> H+ + NADH + xanthosine-5-phosphate | cytoplasm | 1.1.1.205 | A0A3F2Y5I7_DEKBR | -
GMP synthase | ATP + H2O + L-glutamine + xanthosine-5-phosphate -> AMP + diphosphate + GMP + 2 H+ + L-glutamate | cytoplasm | 6.3.5.2 | A0A3F2Y5H6_DEKBR | -
inosine monophosphate cyclohydrolase | phosphoribosyl-formamido-carboxamide <-> H2O + IMP | cytoplasm | 2.1.2.3, 3.5.4.10 | A0A3F2Y947_DEKBR | -
phosphoribosylpyrophosphate amidotransferase | H2O + L-glutamine + PRPP -> 5-phosphoribosylamine + diphosphate + L-glutamate | cytoplasm | 2.4.2.14 | A0A3F2Y857_DEKBR | -
phosphoribosylglycinamidine synthetase | 5-phosphoribosylamine + ATP + L-glycine -> 5-phospho-ribosyl-glycineamide + ADP + H+ + phosphate | cytoplasm | 6.3.3.1, 6.3.4.13 | A0A3F2Y3X8_DEKBR | -
glycinamide ribotide transformylase | 10-formyl-THF + 5-phospho-ribosyl-glycineamide -> 5'-phosphoribosyl-N-formylglycineamide + H+ + THF | cytoplasm | 2.1.2.2 | A0A3F2Y3V4_DEKBR | -
5'-phosphoribosylformyl glycinamidine synthetase | 5'-phosphoribosyl-N-formylglycineamide + ATP + H2O + L-glutamine -> 5'-phosphoribosyl-N-formylglycineamidine + ADP + H+ + L-glutamate + phosphate | cytoplasm | 6.3.5.3 | A0A3F2XZD5_DEKBR | -
phopshoribosylaminoimidazole synthetase | 5'-phosphoribosyl-N-formylglycineamidine + ATP -> 5'-phosphoribosyl-5-aminoimidazole + ADP + 2 H+ + phosphate | cytoplasm | 6.3.3.1, 6.3.4.13 | A0A3F2Y3X8_DEKBR | -
phosphoribosylaminoimidazole-carboxylase | 5'-phosphoribosyl-5-aminoimidazole + ATP + carbon dioxide + H2O -> ADP + H+ + phosphate + phosphoribosyl-carboxy-aminoimidazole | cytoplasm | 4.1.1.21 | A0A3F2Y144_DEKBR | -
phosphoribosyl amino imidazolesuccinocarbozamide synthetase | ATP + L-aspartate + phosphoribosyl-carboxy-aminoimidazole -> 5'-phosphoribosyl-4-(N-succinocarboxamide)-5-aminoimidazole + ADP + H+ + phosphate | cytoplasm | 6.3.2.6 | A0A3F2Y851_DEKBR | -
adenylosuccinate lyase (AICAR) | 5'-phosphoribosyl-4-(N-succinocarboxamide)-5-aminoimidazole -> AICAR + fumarate | cytoplasm | 4.3.2.2 | Dekkera_bruxellensis@Seq_4651 | -
phosphoribosylaminoimidazolecarboxamide formyltransferase | 10-formyl-THF + AICAR <-> phosphoribosyl-formamido-carboxamide + THF | cytoplasm | 2.1.2.3, 3.5.4.10 | A0A3F2Y947_DEKBR | -
guanosine phosphorylase | guanosine + phosphate <-> alpha-D-ribose 1-phosphate(2-) + guanine | cytoplasm | 2.4.2.1 | A0A3F2XZW0_DEKBR | -
guanine deaminase | guanine + H+ + H2O -> 9H-xanthine + ammonium | cytoplasm | 3.5.4.3 | A0A3F2Y8I2_DEKBR | -
3',5'-cyclic-nucleotide phosphodiesterase | 3',5'-cyclic GMP + H2O -> GMP + H+ | cytoplasm | 3.1.4.53 | Dekkera_bruxellensis@Seq_2353 | -
3',5'-cyclic-nucleotide phosphodiesterase | 3',5'-cyclic CMP + H2O -> CMP + H+ | cytoplasm | 3.1.4.53 | Dekkera_bruxellensis@Seq_2353 | -
adenine deaminase | adenine + H+ + H2O -> ammonium + hypoxanthine | cytoplasm | 3.5.4.2 | A0A3F2XWM1_DEKBR | -
adenosine deaminase | adenosine + H+ + H2O -> ammonium + inosine | cytoplasm | 3.5.4.2 | A0A3F2XWM1_DEKBR | -
adenosine kinase | adenosine + ATP -> ADP + AMP + H+ | cytoplasm | 2.7.1.20 | A0A3F2Y327_DEKBR | -
adenosine monophosphate deaminase | AMP + H+ + H2O -> ammonium + IMP | cytoplasm | 3.5.4.6 | A0A3F2Y7K8_DEKBR | -
adenylate cyclase | ATP -> 3',5'-cyclic AMP + diphosphate | cytoplasm | 4.6.1.1 | A0A3F2Y8M3_DEKBR | -
3',5'-cyclic-nucleotide phosphodiesterase | 3',5'-cyclic AMP + H2O -> AMP + H+ | cytoplasm | 3.1.4.17, 3.1.4.53 | A0A3F2Y807_DEKBR or Dekkera_bruxellensis@Seq_2353 | -
adenylate kinase | AMP + ATP -> 2 ADP | cytoplasm | 2.7.4.3 | A0A3F2Y7H1_DEKBR or A0A3F2Y2I8_DEKBR or A0A3F2Y7H1_DEKBR | -
adenylate kinase | AMP + ATP -> 2 ADP | mitochondrion | 2.7.4.10 | A0A3F2Y334_DEKBR | -
adenylate kinase (GTP) | AMP + GTP <-> ADP + GDP | mitochondrion | 2.7.4.10 | A0A3F2Y334_DEKBR | -
allantoinase, reaction | allantoin + H2O <-> allantoate + H+ | cytoplasm | 3.5.2.5 | Dekkera_bruxellensis@Seq_783 | -
allantoate amidinohydrolase | allantoate + H2O <-> urea + ureidoglycolic acid | cytoplasm | 3.5.3.4 | A0A3F2Y1J0_DEKBR | -
ureidoglycolate hydrolase | 2 H+ + H2O + ureidoglycolic acid -> 2 ammonium + carbon dioxide + glyoxylate | cytoplasm | 4.3.2.3 | A0A3F2Y2C2_DEKBR or Dekkera_bruxellensis@Seq_2222 | -
ATP adenylyltransferase | ADP + ATP + H+ -> P(1),P(4)-bis(5'-adenosyl) tetraphosphate + phosphate | cytoplasm | 2.7.7.5, 2.7.7.53 | A0A3F2Y393_DEKBR | -
Ap4A hydrolase | H2O + P(1),P(4)-bis(5'-adenosyl) tetraphosphate <-> 2 ADP + 2 H+ | cytoplasm | 3.6.1.29 | A0A3F2Y8V8_DEKBR | -
ATP adenylyltransferase | ADP + GTP + H+ -> P1-(5'-adenosyl),P4-(5'-guanosyl) tetraphosphate + phosphate | cytoplasm | 2.7.7.5, 2.7.7.53 | A0A3F2Y393_DEKBR | -
ATP adenylyltransferase | GDP + GTP + H+ -> P(1),P(4)-bis(5'-guanosyl) tetraphosphate + phosphate | cytoplasm | 2.7.7.5, 2.7.7.53 | A0A3F2Y393_DEKBR | -
ATPase, cytosolic | ATP [cytoplasm] + H2O [cytoplasm] -> ADP [cytoplasm] + H+ [extracellular] + phosphate [cytoplasm] | several | 3.6.1.5, 3.6.3.6 | A0A3F2YA73_DEKBR | -
deoxyadenosine deaminase | 2'-deoxyadenosine + H+ + H2O -> 2'-deoxyinosine + ammonium | cytoplasm | 3.5.4.2 | A0A3F2XWM1_DEKBR | -
deoxyguanylate kinase (dGMP:ATP) | ATP + dGMP <-> ADP + dGDP | cytoplasm | 2.7.4.8 | A0A3F2Y5P7_DEKBR | -
nucleoside diphosphate kinase | ATP + dGDP -> ADP + dGTP | cytoplasm | 2.7.4.6 | A0A3F2Y6K5_DEKBR | -
nucleoside diphosphatase | ADP + H2O -> AMP + H+ + phosphate | cytoplasm | 3.6.1.5 | A0A3F2YA73_DEKBR | -
nucleoside diphosphatase | GDP + H2O -> GMP + H+ + phosphate | cytoplasm | 3.6.1.5 | A0A3F2YA73_DEKBR | -
nucleoside diphosphatase | H2O + UDP -> H+ + phosphate + UMP | cytoplasm | 3.6.1.5 | A0A3F2YA73_DEKBR | -
nucleoside diphosphate kinase | ATP + dTDP -> ADP + dTTP | cytoplasm | 2.7.4.6 | A0A3F2Y6K5_DEKBR | -
nucleoside diphosphate kinase | ATP + GDP -> ADP + GTP | cytoplasm | 2.7.4.6 | A0A3F2Y6K5_DEKBR | -
nucleoside diphosphate kinase | ATP + dIDP <-> ADP + dITP | cytoplasm | 2.7.4.6 | A0A3F2Y6K5_DEKBR | -
nucleoside diphosphate kinase | ATP + dUDP <-> ADP + dUTP | cytoplasm | 2.7.4.6 | A0A3F2Y6K5_DEKBR | -
nucleoside triphosphatase | GTP + H2O -> GDP + H+ + phosphate | cytoplasm | 3.6.1.5 | A0A3F2Y509_DEKBR or VPS1 [A0A3F2XZP0_DEKBR] or A0A3F2Y8W1_DEKBR or A0A3F2YA73_DEKBR | -
nucleoside-diphosphate kinase (ATP:UDP) | ATP + UDP -> ADP + UTP | cytoplasm | 2.7.4.6 | A0A3F2Y6K5_DEKBR | -
nucleoside triphosphatase | H2O + UTP -> H+ + phosphate + UDP | cytoplasm | 3.6.1.5 | A0A3F2YA73_DEKBR | -
phosphoglucomutase | D-glucose 6-phosphate <-> D-glucose 1-phosphate | cytoplasm | 5.4.2.2 | A0A3F2Y1L3_DEKBR | -
purine-nucleoside phosphorylase | nicotinamide ribose + phosphate -> alpha-D-ribose 1-phosphate(2-) + H+ + nicotinamide | cytoplasm | 2.4.2.1, 2.4.2.28, 3.2.2.3 | A0A3F2YAB8_DEKBR and A0A3F2Y5B6_DEKBR and A0A3F2XZW0_DEKBR | -
guanosine phosphorylase | guanosine + phosphate <-> alpha-D-ribose 1-phosphate(2-) + guanine | mitochondrion | 2.4.2.1 | A0A3F2XZW0_DEKBR | -
pyruvate kinase | ADP + H+ + phosphoenolpyruvate -> ATP + pyruvate | cytoplasm | 2.7.1.40 | Dekkera_bruxellensis@Seq_5579 | -
ribonucleotide reductase | ADP + TRX1 -> dADP + H2O + TRX1 disulphide | cytoplasm | 1.17.4.1 | A0A3F2XX08_DEKBR or A0A3F2Y6Q5_DEKBR or A0A3F2Y8T2_DEKBR | -
ribonucleotide reductase | ADP + TRX1 -> dADP + H2O + TRX1 disulphide | nucleus | 1.17.4.1 | A0A3F2XX08_DEKBR or A0A3F2Y6Q5_DEKBR or A0A3F2Y8T2_DEKBR | -
ribonucleotide reductase | CDP + TRX1 -> dCDP + H2O + TRX1 disulphide | nucleus | 1.17.4.1 | A0A3F2XX08_DEKBR or A0A3F2Y6Q5_DEKBR or A0A3F2Y8T2_DEKBR | -
ribonucleotide reductase | GDP + TRX1 -> dGDP + H2O + TRX1 disulphide | cytoplasm | 1.17.4.1 | A0A3F2XX08_DEKBR or A0A3F2Y6Q5_DEKBR or A0A3F2Y8T2_DEKBR | -
ribonucleotide reductase | GDP + TRX1 -> dGDP + H2O + TRX1 disulphide | nucleus | 1.17.4.1 | A0A3F2XX08_DEKBR or A0A3F2Y6Q5_DEKBR or A0A3F2Y8T2_DEKBR | -
sulfate adenylyltransferase | ATP + H+ + sulphate -> 5'-adenylyl sulfate + diphosphate | cytoplasm | 2.7.7.4 | A0A3F2Y0G5_DEKBR | -
adenylyl-sulfate kinase | 5'-adenylyl sulfate + ATP -> 3'-phospho-5'-adenylyl sulfate + ADP + H+ | cytoplasm | 2.7.1.25 | A0A3F2Y1Z1_DEKBR | -
sulfate adenylyltransferase (ADP) | ADP + H+ + sulphate -> 5'-adenylyl sulfate + phosphate | cytoplasm | 2.7.7.5, 2.7.7.53 | A0A3F2Y393_DEKBR | -
nucleoside diphosphatase | CDP + H2O -> CMP + H+ + phosphate | cytoplasm | 3.6.1.5 | A0A3F2YA73_DEKBR | -
nucleoside diphosphatase | H2O + IDP -> H+ + IMP + phosphate | cytoplasm | 3.6.1.5 | A0A3F2YA73_DEKBR | -
nucleoside diphosphate kinase | ATP + CDP -> ADP + CTP | cytoplasm | 2.7.4.6 | A0A3F2Y6K5_DEKBR | -
nucleoside triphosphatase | CTP + H2O -> CDP + H+ + phosphate | cytoplasm | 3.6.1.5 | A0A3F2YA73_DEKBR | -
ribonucleotide reductase | CDP + TRX1 -> dCDP + H2O + TRX1 disulphide | cytoplasm | 1.17.4.1 | A0A3F2XX08_DEKBR or A0A3F2Y6Q5_DEKBR or A0A3F2Y8T2_DEKBR | -
nucleoside diphosphate kinase | ATP + dCDP -> ADP + dCTP | cytoplasm | 2.7.4.6 | A0A3F2Y6K5_DEKBR | -
nucleoside diphosphate kinase | ATP + IDP -> ADP + ITP | cytoplasm | 2.7.4.6 | A0A3F2Y6K5_DEKBR | -
nucleoside triphosphatase | H2O + ITP -> H+ + IDP + phosphate | cytoplasm | 3.6.1.5 | A0A3F2YA73_DEKBR | -

Subsystem: Purine metabolism